One subsystem of Pantoea.stewartii_2_model (LanCong07/maize), a genome-scale metabolic model of Pantoea stewartii: 5 reactions and 3 genes.
The model file names no subsystems; reactions are grouped by the subsystem or pathway that their identifiers have in BiGG, VMH, KEGG or MetaCyc, so a group may be only a fragment of its pathway.

1. Potassium transport in via proton symport (periplasm)
   H+ [periplasm] + Potassium [periplasm] → H+ [cytosol] + Potassium [cytosol]
   Genes: bin2_fa_12 or bin2_fa_26
   Rhea 28490, 28491; MetaNetX MNXR100951

2. Magnesium (Mg+2) transport in/out via proton antiport (periplasm)
   2 H+ [periplasm] + Magnesium [cytosol] → 2 H+ [cytosol] + Magnesium [periplasm]
   MetaNetX MNXR101508

3. Magnesium (Mg+2) ABC transporter (ubtake, periplasm), EC 3.6.3.2
   ATP [cytosol] + H2O [cytosol] + Magnesium [periplasm] → ADP [cytosol] + H+ [cytosol] + Magnesium [cytosol] + Phosphate [cytosol]
   Genes: bin2_fa_31
   Rhea 10260, 10261; MetaNetX MNXR101505

4. Nickle (Ni+2) transport out via proton antiport (periplasm)
   H+ [periplasm] + Nickel [cytosol] → H+ [cytosol] + Nickel [periplasm]
   MetaNetX MNXR101956

5. Nickel transport via ABC system (uptake, periplasm), EC 3.6.3.24
   ATP [cytosol] + H2O [cytosol] + Nickel [periplasm] → ADP [cytosol] + H+ [cytosol] + Nickel [cytosol] + Phosphate [cytosol]
   Genes: bin2_fa_31
   Rhea 15557, 15558; MetaNetX MNXR101959

Genes: bin2_fa_12, bin2_fa_26, bin2_fa_31

Subsystem: Inorganic Ion Transport and Metabolism